Organism: Physcomitrium patens
Source: MapMan bin assignment (MapMan store resource 542)

Genes assigned to this bin (1):
- q1xgb7|q1xgb7_phypa

MapMan bin: Cellular respiration > oxidative phosphorylation > NADH dehydrogenase complex > module P (proton translocation) > component ND5/NQO12
Identifier: 2.4.1.3.6
Parent bin: Cellular respiration > oxidative phosphorylation > NADH dehydrogenase complex > module P (proton translocation)
